CMP-KDO biosynthesis II (from D-arabinose 5-phosphate)

Organism: Eucalyptus grandis
Source: Plant Reactome R-EGR-1119532; GO: purine deoxyribonucleotide biosynthetic process (GO:0009153)

Inferred computationally, by protein orthology, from the curated rice pathway; names of forms and residue numbers follow that pathway's proteins.

Parent pathway: Carbohydrate metabolism

Steps (the source gives no order):

Step 1. 2-dehydro-3-deoxyphosphooctonate aldolase
D-arabinose 5-phosphate + H2O + PEP -> 3-deoxy-D-manno-octulosonate 8-P + Pi
Location: cytosol
Enzyme or catalyst: LOC104425179, 3-deoxy-8-phosphooctulonate synthase activity (EC 2.5.1.55)
Where:
  D-arabinose 5-phosphate = aldehydo-D-arabinose 5-phosphate
  PEP = phosphonatoenolpyruvate
  3-deoxy-D-manno-octulosonate 8-P = 8-phospho-3-deoxy-D-manno-oct-2-ulosonic acid

Step 2. 3-deoxy-manno-octulosonate cytidylyltransferase
3-deoxy-D-manno-octulosonate + CTP -> CMP-3-deoxy-D-manno-octulosonate + PPi
Location: cytosol
Enzyme or catalyst: Homologues of 3-deoxy-manno-octulosonate cytidylyltransferase (LOC_OS05G48750.1), 3-deoxy-manno-octulosonate cytidylyltransferase activity (EC 2.7.7.38)
Where:
  3-deoxy-D-manno-octulosonate = keto-3-deoxy-D-manno-octulosonic acid
  CMP-3-deoxy-D-manno-octulosonate = CMP-3-deoxy-alpha-D-manno-octulosonic acid
  Homologues of 3-deoxy-manno-octulosonate cytidylyltransferase (LOC_OS05G48750.1) = any of LOC104448434, LOC104451508

Genes (3): LOC104425179, LOC104448434, LOC104451508